RNA processing > organelle machinery > RNA modification > C-to-U RNA editing > PPR-type RNA editing factor activities > RNA editing factor (OTP84)
Solanum lycopersicum, MapMan bin assignment (PLAZA 5.0)

Identifier: 16.11.3.3.4.49
Parent bin: RNA processing > organelle machinery > RNA modification > C-to-U RNA editing > PPR-type RNA editing factor activities

Genes assigned to this bin (1):
- Solyc02g081900.4
